Organism: Trochodendron aralioides
Source: MapMan bin assignment (PLAZA 5.0)

Genes assigned to this bin (2):
- TAR362G0204
- TAR636G1466

MapMan bin: Protein translocation > mitochondrion > inner mitochondrion membrane TIM translocation system > component Tim44
Identifier: 23.2.3.3
Parent bin: Protein translocation > mitochondrion > inner mitochondrion membrane TIM translocation system
